A KEGG organism pathway
Organism: Pseudomonas viridiflava (Prokaryotes > Bacteria > other Gammaproteobacteria > Pseudomonas)
Projected from a reference pathway through KEGG orthologs, so not all of it need apply to this organism.
Only part of this genome's gene assignments is listed here.

Reaction sequence 1 (genes listed for only part of it)
(1) UDP-N-acetyl-alpha-D-glucosamine => UDP-3-O-(3-hydroxytetradecanoyl)-N-acetylglucosamine. (3R)-3-Hydroxytetradecanoyl-[acyl-carrier protein] + UDP-N-acetyl-alpha-D-glucosamine <=> Acyl-carrier protein + UDP-3-O-(3-hydroxytetradecanoyl)-N-acetylglucosamine (R04567, EC 2.3.1.129). Catalysed by UDP-N-acetylglucosamine acyltransferase: lpxA (CFBP1590__4034).
(2) UDP-3-O-(3-hydroxytetradecanoyl)-N-acetylglucosamine => UDP-3-O-(3-hydroxytetradecanoyl)-D-glucosamine. UDP-3-O-(3-hydroxytetradecanoyl)-N-acetylglucosamine + H2O <=> UDP-3-O-(3-hydroxytetradecanoyl)-D-glucosamine + Acetate (R04587, EC 3.5.1.108). Catalysed by UDP-3-O-[3-hydroxymyristoyl] N-acetylglucosamine deacetylase: lpxC (CFBP1590__1179).
(3) UDP-3-O-(3-hydroxytetradecanoyl)-D-glucosamine => UDP-2,3-bis(3-hydroxytetradecanoyl)glucosamine. UDP-3-O-(3-hydroxytetradecanoyl)-D-glucosamine + (3R)-3-Hydroxytetradecanoyl-[acyl-carrier protein] <=> UDP-2,3-bis(3-hydroxytetradecanoyl)glucosamine + Acyl-carrier protein (R04550, EC 2.3.1.191). Catalysed by UDP-3-O-[3-hydroxymyristoyl] glucosamine N-acyltransferase: lpxD (CFBP1590__4036).
(4) UDP-2,3-bis(3-hydroxytetradecanoyl)glucosamine => Lipid X. UDP-2,3-bis(3-hydroxytetradecanoyl)glucosamine + H2O <=> UMP + Lipid X (R04549, EC 3.6.1.54). Catalysed by UDP-2,3-diacylglucosamine hydrolase: lpxH (CFBP1590__3729).
(5) UDP-2,3-bis(3-hydroxytetradecanoyl)glucosamine + Lipid X => Lipid A disaccharide. UDP-2,3-bis(3-hydroxytetradecanoyl)glucosamine + Lipid X <=> UDP + Lipid A disaccharide (R04606, EC 2.4.1.182). Catalysed by lipid-A-disaccharide synthase: lpxB (CFBP1590__4033).
(6) Lipid A disaccharide => 2,3,2'3'-Tetrakis(3-hydroxytetradecanoyl)-D-glucosaminyl-1,6-beta-D-glucosamine 1,4'-bisphosphate. ATP + Lipid A disaccharide <=> ADP + 2,3,2'3'-Tetrakis(3-hydroxytetradecanoyl)-D-glucosaminyl-1,6-beta-D-glucosamine 1,4'-bisphosphate (R04657, EC 2.7.1.130). Catalysed by tetraacyldisaccharide 4'-kinase: lpxK (CFBP1590__3825).
(7) 2,3,2'3'-Tetrakis(3-hydroxytetradecanoyl)-D-glucosaminyl-1,6-beta-D-glucosamine 1,4'-bisphosphate => 3-Deoxy-D-manno-octulosonyl-lipid IV(A). 2,3,2'3'-Tetrakis(3-hydroxytetradecanoyl)-D-glucosaminyl-1,6-beta-D-glucosamine 1,4'-bisphosphate + CMP-3-deoxy-D-manno-octulosonate <=> 3-Deoxy-D-manno-octulosonyl-lipid IV(A) + CMP (R04658, EC 2.4.99.12). Catalysed by 3-deoxy-D-manno-octulosonic-acid transferase: waaA (CFBP1590__4796).
(8) 3-Deoxy-D-manno-octulosonyl-lipid IV(A) => KDO2-lipid IVA. 3-Deoxy-D-manno-octulosonyl-lipid IV(A) + CMP-3-deoxy-D-manno-octulosonate <=> KDO2-lipid IVA + CMP (R05074, EC 2.4.99.13). Catalysed by 3-deoxy-D-manno-octulosonic-acid transferase: waaA.
(9) KDO2-lipid IVA => Lauroyl-KDO2-lipid IV(A). Dodecanoyl-[acyl-carrier protein] + KDO2-lipid IVA <=> Lauroyl-KDO2-lipid IV(A) + Acyl-carrier protein (R05146, EC 2.3.1.241). Catalysed by Kdo2-lipid IVA lauroyltransferase/acyltransferase: CFBP1590_0092, htrB (CFBP1590__3867).
(10) Lauroyl-KDO2-lipid IV(A) => KDO2-lipid A. Reaction R05075.

Further reactions
  1-Dephospho-KDO2-lipid A => 1-PEtN-KDO2-lipid A. Phosphatidylethanolamine + 1-Dephospho-KDO2-lipid A <=> Diacylglycerol + 1-PEtN-KDO2-lipid A (R12202, EC 2.7.8.43). Catalysed by lipid A ethanolaminephosphotransferase: eptA (CFBP1590__1088), eptA (CFBP1590__3935).
  Undecaprenyl phosphate alpha-L-Ara4N + 2,3,2'3'-Tetrakis(3-hydroxytetradecanoyl)-D-glucosaminyl-1,6-beta-D-glucosamine 1,4'-bisphosphate => Lipid IIA. Undecaprenyl phosphate alpha-L-Ara4N + 2,3,2'3'-Tetrakis(3-hydroxytetradecanoyl)-D-glucosaminyl-1,6-beta-D-glucosamine 1,4'-bisphosphate <=> Lipid IIA + di-trans,poly-cis-Undecaprenyl phosphate (R09773, EC 2.4.2.43). Catalysed by 4-amino-4-deoxy-L-arabinose transferase: arnT (CFBP1590_0591).
  Lipid IVB => Deacyl-lipid IVB. Lipid IVB + H2O <=> Deacyl-lipid IVB + (R)-3-Hydroxymyristic acid (R12198, EC 3.1.1.-). Catalysed by lipid A 3-O-deacylase: pagL (CFBP1590__4404).
  Undecaprenyl phosphate alpha-L-Ara4N + Lipid IVB => Lipid IIB. Undecaprenyl phosphate alpha-L-Ara4N + Lipid IVB <=> Lipid IIB + di-trans,poly-cis-Undecaprenyl phosphate (R12207, EC 2.4.2.43). Catalysed by 4-amino-4-deoxy-L-arabinose transferase: arnT.
  2,3,2'3'-Tetrakis(3-hydroxytetradecanoyl)-D-glucosaminyl-1,6-beta-D-glucosamine 1,4'-bisphosphate => Deacyl-lipid IVA. 2,3,2'3'-Tetrakis(3-hydroxytetradecanoyl)-D-glucosaminyl-1,6-beta-D-glucosamine 1,4'-bisphosphate + H2O <=> Deacyl-lipid IVA + (R)-3-Hydroxymyristic acid (R12199, EC 3.1.1.-). Catalysed by lipid A 3-O-deacylase: pagL.
  Undecaprenyl phosphate alpha-L-Ara4N + KDO2-lipid A => alpha-Kdo-(2->4)-alpha-Kdo-(2->6)-[4-P-L-Ara4N]-lipid A. KDO2-lipid A + Undecaprenyl phosphate alpha-L-Ara4N <=> alpha-Kdo-(2->4)-alpha-Kdo-(2->6)-[4-P-L-Ara4N]-lipid A + di-trans,poly-cis-Undecaprenyl phosphate (R09781, EC 2.4.2.43). Catalysed by 4-amino-4-deoxy-L-arabinose transferase: arnT.
  KDO2-lipid A => KDO2-lipid A 1-(2-aminoethyl diphosphate). Phosphatidylethanolamine + KDO2-lipid A <=> Diacylglycerol + KDO2-lipid A 1-(2-aminoethyl diphosphate) (R11555, EC 2.7.8.43). Catalysed by lipid A ethanolaminephosphotransferase: eptA.
  KDO2-lipid A 1-(2-aminoethyl diphosphate) => KDO2-lipid A 1,4'-bis(2-aminoethyl diphosphate). Phosphatidylethanolamine + KDO2-lipid A 1-(2-aminoethyl diphosphate) <=> Diacylglycerol + KDO2-lipid A 1,4'-bis(2-aminoethyl diphosphate) (R11557, EC 2.7.8.43). Catalysed by lipid A ethanolaminephosphotransferase: eptA.
  KDO2-lipid A => (S)-2-Hydroxymyristate-modified lipid A. KDO2-lipid A + 2-Oxoglutarate + Oxygen <=> (S)-2-Hydroxymyristate-modified lipid A + Succinate + CO2 (R12210, EC 1.14.11.-). Catalysed by beta-hydroxylase: CFBP1590__3912.
  Octadecanoyl-[acyl-carrier protein] + H. pylori KDO2-lipid IVA <=> Stearoyl-KDO2-lipid IVA + Acyl-carrier protein (R12193, EC 2.3.1.-). Catalysed by Kdo2-lipid IVA lauroyltransferase/acyltransferase: CFBP1590_0092, htrB.
  3-Deoxy-D-manno-octulosonyl-lipid IV(A) + CMP-3-deoxy-D-manno-octulosonate <=> Di[3-deoxy-D-manno-octulosonyl]-lipid IV(A) + CMP (R06285, EC 2.4.99.13). Catalysed by 3-deoxy-D-manno-octulosonic-acid transferase: waaA.

Other genes on the map
  rfaC (CFBP1590__4817): Lipopolysaccharide heptosyltransferase 1 [K02841; EC 2.4.99.23]
  rfaF (CFBP1590__4818): ADP-heptose--LPS heptosyltransferase 2 [K02843; EC 2.4.99.24]
  rfaG (CFBP1590__4816): UDP-glucose:(heptosyl)LPS alpha-1,3-glucosyltransferase [K02844; EC 2.4.1.-]
  rfaP (CFBP1590__4815): Lipopolysaccharide core heptose(I) kinase RfaP [K02848; EC 2.7.1.235]

The pathway described above: Lipopolysaccharide biosynthesis - Pseudomonas viridiflava
KEGG pathway pvd00540
Class: Metabolism > Glycan biosynthesis and metabolism

Lipopolysaccharide (LPS) is the major component of the outer membrane of Gram-negative bacteria consisting of three domains: a hydrophobic anchor called lipid A, a non-repeating core oligosaccharide (OS) and a repetitive glycan polymer called O-antigen or O-polysaccharide (O-PS). The enzymes for the biosynthesis of lipid A are well conserved among Gram-negative bacterial species. The core OS connecting lipid A with O-antigen is divided into inner and outer parts. Five core types, K-12 and R1-R4, are identified in Escherichia coli, with the common inner part composed of Kdo (ketodeoxyoctulosonic acid) and Hep (heptose) residues and the outer part made of various sugar residues. O-antigen is the most variable part used for serotyping of pathogenic Escherichia coli, where about 170 types are known. All three domains are involved in toxicity, pathogenicity, antimicrobial resistance and other activities.
